A KEGG organism pathway
Organism: Thermodesulfatator indicus (Prokaryotes > Bacteria > Thermodesulfobacteriota > Thermodesulfatator)
Derived from the reference map by orthology, which does not show that the pathway is active here.

Reactions
L-Tyrosine <=> 3-(4-Hydroxyphenyl)pyruvate. L-Tyrosine + 2-Oxoglutarate <=> 3-(4-Hydroxyphenyl)pyruvate + L-Glutamate (R00734, EC 2.6.1.1, 2.6.1.9). Catalysed by aspartate aminotransferase: Thein_1377; histidinol-phosphate aminotransferase: Thein_2149; aspartate aminotransferase: Thein_2212.

This pathway is Tyrosine metabolism - Thermodesulfatator indicus.
KEGG pathway tid00350
Class: Metabolism > Amino acid metabolism
